Glycolysis / Gluconeogenesis - Leminorella richardii
KEGG pathway lri00010
Organism: Leminorella richardii (Prokaryotes > Bacteria > Enterobacteria > Leminorella)
The steps and any description are KEGG's general ones. This genome's genes are matched to them by orthology.
Class: Metabolism > Carbohydrate metabolism

## Gluconeogenesis, oxaloacetate => fructose-6P (module M00003, complete in this genome)
1) Oxaloacetate => Phosphoenolpyruvate. ATP + Oxaloacetate <=> ADP + Phosphoenolpyruvate + CO2 (R00341, EC 4.1.1.49). Catalysed by phosphoenolpyruvate carboxykinase (ATP): pckA (NCTC12151_00245).
2) Phosphoenolpyruvate <=> 2-Phospho-D-glycerate. 2-Phospho-D-glycerate <=> Phosphoenolpyruvate + H2O (R00658, EC 4.2.1.11). Catalysed by enolase 1/2/3: eno (NCTC12151_02415).
3) 2-Phospho-D-glycerate <=> 3-Phospho-D-glycerate (R01518, EC 5.4.2.11, 5.4.2.12). Catalysed by 2,3-bisphosphoglycerate-dependent phosphoglycerate mutase: gpmA (NCTC12151_02167); 2,3-bisphosphoglycerate-independent phosphoglycerate mutase: gpmI (NCTC12151_00148); 2,3-bisphosphoglycerate-dependent phosphoglycerate mutase: cobC_2 (NCTC12151_02691).
4) 3-Phospho-D-glycerate <=> 3-Phospho-D-glyceroyl phosphate. ATP + 3-Phospho-D-glycerate <=> ADP + 3-Phospho-D-glyceroyl phosphate (R01512, EC 2.7.2.3). Catalysed by phosphoglycerate kinase: pgk (NCTC12151_00535).
5) 3-Phospho-D-glyceroyl phosphate <=> D-Glyceraldehyde 3-phosphate. D-Glyceraldehyde 3-phosphate + Orthophosphate + NAD+ <=> 3-Phospho-D-glyceroyl phosphate + NADH + H+ (R01061, EC 1.2.1.12). Catalysed by glyceraldehyde 3-phosphate dehydrogenase (phosphorylating): gapA (NCTC12151_01454).
6) D-Glyceraldehyde 3-phosphate <=> Glycerone phosphate (R01015, EC 5.3.1.1). Catalysed by triosephosphate isomerase (TIM): tpiA_1 (NCTC12151_00159).
7) Glycerone phosphate + D-Glyceraldehyde 3-phosphate <=> D-Fructose 1,6-bisphosphate. D-Fructose 1,6-bisphosphate <=> Glycerone phosphate + D-Glyceraldehyde 3-phosphate (R01068, EC 4.1.2.13). Catalysed by fructose-bisphosphate aldolase, class II: fbaA (NCTC12151_00536), kbaY (NCTC12151_00812).
8) D-Fructose 1,6-bisphosphate => D-Fructose 6-phosphate. D-Fructose 1,6-bisphosphate + H2O <=> D-Fructose 6-phosphate + Orthophosphate (R00762, EC 3.1.3.11). Catalysed by fructose-1,6-bisphosphatase II: glpX (NCTC12151_00095); fructose-1,6-bisphosphatase I: fbp (NCTC12151_03073).

## Pyruvate oxidation, pyruvate => acetyl-CoA (module M00307, complete in this genome)
1) Pyruvate + Thiamin diphosphate => 2-(alpha-Hydroxyethyl)thiamine diphosphate. Pyruvate + Thiamin diphosphate <=> 2-(alpha-Hydroxyethyl)thiamine diphosphate + CO2 (R00014, EC 1.2.4.1). Catalysed by pyruvate dehydrogenase E1 component: aceE (NCTC12151_02588).
2) 2-(alpha-Hydroxyethyl)thiamine diphosphate + Enzyme N6-(lipoyl)lysine <=> [Dihydrolipoyllysine-residue acetyltransferase] S-acetyldihydrolipoyllysine + Thiamin diphosphate (R03270, EC 1.2.4.1). Catalysed by pyruvate dehydrogenase E1 component: aceE.
3) [Dihydrolipoyllysine-residue acetyltransferase] S-acetyldihydrolipoyllysine <=> Acetyl-CoA + Enzyme N6-(dihydrolipoyl)lysine. Acetyl-CoA + Enzyme N6-(dihydrolipoyl)lysine <=> CoA + [Dihydrolipoyllysine-residue acetyltransferase] S-acetyldihydrolipoyllysine (R02569, EC 2.3.1.12). Catalysed by pyruvate dehydrogenase E2 component (dihydrolipoyllysine-residue acetyltransferase): aceF (NCTC12151_02587).
* Alternative to steps 1-3: Pyruvate => Acetyl-CoA. Pyruvate + CoA + NAD+ <=> Acetyl-CoA + CO2 + NADH + H+ (R00209, EC 1.2.1.104). Catalysed by pyruvate dehydrogenase E1 component: aceE; dihydrolipoyl dehydrogenase: lpdA (NCTC12151_02586), pdhD (NCTC12151_03373); pyruvate dehydrogenase E2 component (dihydrolipoyllysine-residue acetyltransferase): aceF. Alternatively: 2 Reduced ferredoxin + Acetyl-CoA + CO2 + 2 H+ <=> 2 Oxidized ferredoxin + Pyruvate + CoA (R01196, EC 1.2.7.1). Catalysed by pyruvate-ferredoxin/flavodoxin oxidoreductase: porA (NCTC12151_01729). Alternatively: Pyruvate + CoA + Oxidized flavodoxin <=> Acetyl-CoA + CO2 + Reduced flavodoxin (R10866, EC 1.2.8.1). Catalysed by pyruvate-ferredoxin/flavodoxin oxidoreductase: porA.
4) Enzyme N6-(dihydrolipoyl)lysine <=> Enzyme N6-(lipoyl)lysine. Enzyme N6-(dihydrolipoyl)lysine + NAD+ <=> Enzyme N6-(lipoyl)lysine + NADH + H+ (R07618, EC 1.8.1.4). Catalysed by dihydrolipoyl dehydrogenase: lpdA, pdhD.

## Glycolysis (Embden-Meyerhof pathway), glucose => pyruvate (module M00001, partly present)
1) alpha-D-Glucose => alpha-D-Glucose 6-phosphate. Reaction R01786 or R02189 or R09085. No gene is listed for this step.
2) alpha-D-Glucose 6-phosphate <=> D-Fructose 6-phosphate (R13199, EC 5.3.1.9). Catalysed by glucose-6-phosphate isomerase: pgi (NCTC12151_00435).
3) D-Fructose 6-phosphate => D-Fructose 1,6-bisphosphate. ATP + D-Fructose 6-phosphate <=> ADP + D-Fructose 1,6-bisphosphate (R00756, EC 2.7.1.11). Catalysed by 6-phosphofructokinase 1: pfkA (NCTC12151_00158).
4) D-Fructose 1,6-bisphosphate <=> Glycerone phosphate + D-Glyceraldehyde 3-phosphate. Reaction R01068 (fbaA, kbaY), as in step 7 of module M00003.
5) Glycerone phosphate <=> D-Glyceraldehyde 3-phosphate. Reaction R01015 (tpiA_1), as in step 6 of module M00003.
6) D-Glyceraldehyde 3-phosphate <=> 3-Phospho-D-glyceroyl phosphate. Reaction R01061 (gapA), as in step 5 of module M00003.
7) 3-Phospho-D-glyceroyl phosphate <=> 3-Phospho-D-glycerate. Reaction R01512 (pgk), as in step 4 of module M00003.
8) 3-Phospho-D-glycerate <=> 2-Phospho-D-glycerate. Reaction R01518 (gpmA, gpmI, cobC_2), as in step 3 of module M00003.
9) 2-Phospho-D-glycerate <=> Phosphoenolpyruvate. Reaction R00658 (eno), as in step 2 of module M00003.
10) Phosphoenolpyruvate => Pyruvate. ATP + Pyruvate <=> ADP + Phosphoenolpyruvate (R00200, EC 2.7.1.40). Catalysed by pyruvate kinase: pykF (NCTC12151_01860), pykA (NCTC12151_01983).

## Further reactions
* alpha-D-Glucose <=> beta-D-Glucose (R01602, EC 5.1.3.3). Catalysed by aldose 1-epimerase: NCTC12151_00816, galM (NCTC12151_02166).
* alpha-D-Glucose 6-phosphate <=> beta-D-Glucose 6-phosphate (R02739, EC 5.1.3.15, 5.3.1.9). Catalysed by glucose-6-phosphate 1-epimerase: yeaD (NCTC12151_01452); glucose-6-phosphate isomerase: pgi.
* alpha-D-Glucose 6-phosphate <=> beta-D-Fructose 6-phosphate (R02740, EC 5.3.1.9). Catalysed by glucose-6-phosphate isomerase: pgi.
* Pyruvate <=> Phosphoenolpyruvate. ATP + Pyruvate + H2O <=> AMP + Phosphoenolpyruvate + Orthophosphate (R00199, EC 2.7.9.2). Catalysed by pyruvate, water dikinase: ppsA (NCTC12151_01722).
* Acetate => Acetyl-CoA. ATP + Acetate + CoA <=> AMP + Diphosphate + Acetyl-CoA (R00235, EC 6.2.1.1). Catalysed by acetyl-CoA synthetase: acs (NCTC12151_03264).
* Ethanol <=> Acetaldehyde. Ethanol + NADP+ <=> Acetaldehyde + NADPH + H+ (R00746, EC 1.1.1.2). Catalysed by alcohol dehydrogenase (NADP+): adhC2 (NCTC12151_03433).
* Ethanol <=> Acetaldehyde. Ethanol + NAD+ <=> Acetaldehyde + NADH + H+ (R00754, EC 1.1.1.1). Catalysed by S-(hydroxymethyl)glutathione dehydrogenase / alcohol dehydrogenase: frmA (NCTC12151_03663); acetaldehyde dehydrogenase / alcohol dehydrogenase: adhE (NCTC12151_01470).
* D-Glucose 1-phosphate <=> alpha-D-Glucose 6-phosphate (R00959, EC 5.4.2.2). Catalysed by phosphoglucomutase: pgm (NCTC12151_02203).
* D-Glucose => alpha-D-Glucose 6-phosphate. Protein N(pi)-phospho-L-histidine + D-Glucose <=> Protein histidine + alpha-D-Glucose 6-phosphate (R02738, EC 2.7.1.199). Catalysed by sugar PTS system EIIA component: crr (NCTC12151_01019); glucose PTS system EIICB or EIICBA component: ptsG_1 (NCTC12151_01340).
* Salicin => Salicin 6-phosphate. Protein N(pi)-phospho-L-histidine + Salicin <=> Protein histidine + Salicin 6-phosphate (R04394, EC 2.7.1.-). Catalysed by sugar PTS system EIIA component: crr.
* Arbutin => Arbutin 6-phosphate. Protein N(pi)-phospho-L-histidine + Arbutin <=> Protein histidine + Arbutin 6-phosphate (R05132, EC 2.7.1.-). Catalysed by sugar PTS system EIIA component: crr.
* Ethanol => Acetaldehyde. Ethanol + Ubiquinone <=> Acetaldehyde + Ubiquinol (R09479, EC 1.1.5.5). Catalysed by alcohol dehydrogenase (quinone), cytochrome c subunit: NCTC12151_00133.

## Modules complete in this genome
* Glycolysis, core module involving three-carbon compounds (M00002)
* Gluconeogenesis, oxaloacetate => fructose-6P (M00003)
* Pyruvate oxidation, pyruvate => acetyl-CoA (M00307)
